Organism: Pantoea alhagi. Proteins placed by automatic annotation (unreviewed entries).

Sub-pathway: 5-aminolevulinate from L-glutamyl-tRNA(Glu)
Step 1 of 2: glutamyl-tRNA reductase (EC 1.2.1.70). Genes: hemA (B1H58_18590, A0A1W6B9W6)
  (S)-4-amino-5-oxopentanoate + tRNA(Glu) + NADP(+) = L-glutamyl-tRNA(Glu) + NADPH + H(+) [RHEA:12344]
Step 2 of 2: glutamate-1-semialdehyde 2,1-aminomutase (EC 5.4.3.8). Genes: hemL (B1H58_03135, A0A1W6B1Y7)
  (S)-4-amino-5-oxopentanoate = 5-aminolevulinate [RHEA:14265]

Sub-pathway: coproporphyrinogen-III from 5-aminolevulinate
Step 1 of 4: porphobilinogen synthase (EC 4.2.1.24). Genes: B1H58_06365 (A0A1W6B3Q2)
  2 5-aminolevulinate = porphobilinogen + 2 H2O + H(+) [RHEA:24064]
Step 2 of 4: hydroxymethylbilane synthase (EC 2.5.1.61). Genes: hemC (B1H58_08615, A0A1W6B4Q9)
  4 porphobilinogen + H2O = hydroxymethylbilane + 4 NH4(+) [RHEA:13185]
Step 3 of 4: uroporphyrinogen-III synthase (EC 4.2.1.75). Genes: B1H58_08610 (A0A1W6B4R1)
  hydroxymethylbilane = uroporphyrinogen III + H2O [RHEA:18965]
Step 4 of 4: uroporphyrinogen decarboxylase (EC 4.1.1.37). Genes: hemE (B1H58_09055, A0A1W6BAV0)
  uroporphyrinogen III + 4 H(+) = coproporphyrinogen III + 4 CO2 [RHEA:19865]

Sub-pathway: protoporphyrinogen-IX from coproporphyrinogen-III (AdoMet route)
Step 1 of 1: coproporphyrinogen dehydrogenase (EC 1.3.98.3). Genes: B1H58_07865 (A0A1W6B4F3)
  coproporphyrinogen III + 2 S-adenosyl-L-methionine = protoporphyrinogen IX + 2 5'-deoxyadenosine + 2 L-methionine + 2 CO2 [RHEA:15425]

Sub-pathway: protoporphyrinogen-IX from coproporphyrinogen-III (O2 route)
Step 1 of 1: coproporphyrinogen oxidase (EC 1.3.3.3). Genes: hemF (B1H58_12965, A0A1W6B707)
  coproporphyrinogen III + O2 + 2 H(+) = protoporphyrinogen IX + 2 CO2 + 2 H2O [RHEA:18257]

Sub-pathway: protoporphyrin-IX from protoporphyrinogen-IX
Step 1 of 1: protoporphyrinogen IX dehydrogenase (quinone) (EC 1.3.5.3). Genes: hemG (B1H58_08845, A0A1W6B4V8)
  protoporphyrinogen IX + 3 a ubiquinone = protoporphyrin IX + 3 a ubiquinol [RHEA:63936]
  protoporphyrinogen IX + 3 a menaquinone = protoporphyrin IX + 3 a menaquinol [RHEA:27409]
  protoporphyrinogen IX + 3 a quinone = protoporphyrin IX + 3 a quinol [RHEA:65032]

Pathway: protoporphyrin-IX biosynthesis (porphyrin-containing compound metabolism) in Pantoea alhagi.
